Protein biosynthesis > ribosome biogenesis > large ribosomal subunit (LSU) > LSU processome > pre-60S ribosomal subunit nuclear assembly > ARPF2-ARRS1 assembly complex > component ARPF2
Glycine max, MapMan bin assignment (PLAZA 5.0)

Identifier: 17.1.2.2.1.11.1
Parent bin: Protein biosynthesis > ribosome biogenesis > large ribosomal subunit (LSU) > LSU processome > pre-60S ribosomal subunit nuclear assembly > ARPF2-ARRS1 assembly complex

Genes assigned to this bin (2):
- LOC100781114 (ribosome production factor 2 homolog)
- LOC100814010 (ribosome production factor 2 homolog)
